Heme O biosynthesis in Halopseudomonas salegens

Class: Porphyrin-containing compound metabolism. Proteins placed by automatic annotation (unreviewed entries).

Sub-pathway: heme O from protoheme
Step 1 of 1: heme o synthase (EC 2.5.1.141). Genes: cyoE (SAMN05216210_3431, A0A1H2I0B0)
  heme b + (2E,6E)-farnesyl diphosphate + H2O = Fe(II)-heme o + diphosphate [RHEA:28070]
